A KEGG organism pathway
Organism: Rickettsia endosymbiont of Cimex lectularius (Prokaryotes > Bacteria > Alphaproteobacteria > Rickettsia)
Genes are placed on KEGG's reference pathway by orthology. The organism may not use every step.

Genes
- htpG (LF884_05170): (GenBank) molecular chaperone HtpG [K04079]
- LF884_02920: tRNA-Ile [K14230]
- LF884_05210: tRNA-Met [K14230]
- LF884_07045: tRNA-Met [K14230]
- dnaK (LF884_03390): (GenBank) molecular chaperone DnaK [K04043]
- groL (LF884_06030): (GenBank) chaperonin GroEL [K04077; EC 5.6.1.7]

Name of this pathway: Integrated stress response (ISR) signaling pathway - Rickettsia endosymbiont of Cimex lectularius
KEGG pathway rex04156
Class: Cellular Processes > Cell growth and death
